A KEGG organism pathway
Organism: Gemella haemolysans (Prokaryotes > Bacteria > Bacilli > Gemella)
Genes are placed on KEGG's reference pathway by orthology. The organism may not use every step.
Only part of this genome's gene assignments is listed here.

[Reactions]
* But-2-enoyl-[acyl-carrier protein] <=> Butyryl-[acp]. Butyryl-[acp] + NAD+ <=> But-2-enoyl-[acyl-carrier protein] + NADH + H+ (R04429, EC 1.3.1.9). Catalysed by enoyl-[acyl-carrier protein] reductase II: NCTC10459_00033.
* trans-Hex-2-enoyl-[acp] <=> Hexanoyl-[acp]. Hexanoyl-[acp] + NAD+ <=> trans-Hex-2-enoyl-[acp] + NADH + H+ (R04955, EC 1.3.1.9). Catalysed by enoyl-[acyl-carrier protein] reductase II: NCTC10459_00033.
* trans-Oct-2-enoyl-[acp] <=> Octanoyl-[acp]. Octanoyl-[acp] + NAD+ <=> trans-Oct-2-enoyl-[acp] + NADH + H+ (R04958, EC 1.3.1.9). Catalysed by enoyl-[acyl-carrier protein] reductase II: NCTC10459_00033.
* trans-Dec-2-enoyl-[acp] <=> Decanoyl-[acp]. Decanoyl-[acp] + NAD+ <=> trans-Dec-2-enoyl-[acp] + NADH + H+ (R04961, EC 1.3.1.9). Catalysed by enoyl-[acyl-carrier protein] reductase II: NCTC10459_00033.
* trans-Dodec-2-enoyl-[acp] <=> Dodecanoyl-[acyl-carrier protein]. Dodecanoyl-[acyl-carrier protein] + NAD+ <=> trans-Dodec-2-enoyl-[acp] + NADH + H+ (R04724, EC 1.3.1.9). Catalysed by enoyl-[acyl-carrier protein] reductase II: NCTC10459_00033.
* trans-Tetradec-2-enoyl-[acp] <=> Tetradecanoyl-[acp]. Tetradecanoyl-[acp] + NAD+ <=> trans-Tetradec-2-enoyl-[acp] + NADH + H+ (R04966, EC 1.3.1.9). Catalysed by enoyl-[acyl-carrier protein] reductase II: NCTC10459_00033.
* trans-Hexadec-2-enoyl-[acp] <=> Hexadecanoyl-[acp]. Hexadecanoyl-[acp] + NAD+ <=> trans-Hexadec-2-enoyl-[acp] + NADH + H+ (R04969, EC 1.3.1.9). Catalysed by enoyl-[acyl-carrier protein] reductase II: NCTC10459_00033.
* trans-2,3-Dehydroacyl-[acyl-carrier protein] <=> Acyl-[acyl-carrier protein]. Acyl-[acyl-carrier protein] + NAD+ <=> trans-2,3-Dehydroacyl-[acyl-carrier protein] + NADH + H+ (R01403, EC 1.3.1.9). Catalysed by enoyl-[acyl-carrier protein] reductase II: NCTC10459_00033.
* (2E)-Octadecenoyl-[acp] <=> Octadecanoyl-[acyl-carrier protein]. (2E)-Octadecenoyl-[acp] + NADH + H+ <=> Octadecanoyl-[acyl-carrier protein] + NAD+ (R07765, EC 1.3.1.9). Catalysed by enoyl-[acyl-carrier protein] reductase II: NCTC10459_00033.

This pathway is Fatty acid biosynthesis - Gemella haemolysans.
KEGG pathway gha00061
Class: Metabolism > Lipid metabolism
